Amino acids and related molecules in Moraxella boevrei DSM 14165
Subsystem of EMBL GEMs Moraxella boevrei DSM 14165, a genome-scale metabolic model of Moraxella boevrei DSM 14165. It holds 4 reactions and 2 genes.
The model file names no subsystems; reactions are grouped by the subsystem or pathway that their identifiers have in BiGG, VMH, KEGG or MetaCyc, so a group may be only a fragment of its pathway.

1. L methionine R oxide reductase  trdrd (METSR_R1)
   Reduced thioredoxin + L methionine R oxide → H2O + L-Methionine + Oxidized thioredoxin  (cytosol)
   Genes: WP_019520582.1

2. L methionine R oxide  H2O2 (METSR_R2)
   Hydrogen peroxide + L-Methionine → H2O + L methionine R oxide  (cytosol)
   Genes: WP_019520582.1

3. L methionine S oxide reductase  H2O2 (METSR_S2)
   Hydrogen peroxide + L-Methionine → H2O + L Methionine S oxide  (cytosol)
   Genes: WP_019519841.1

4. L methionine S oxide reductase  trdrd (METSR_S1), EC 1.8.4.13, 1.8.4.14
   Reduced thioredoxin + L Methionine S oxide → H2O + L-Methionine + Oxidized thioredoxin  (cytosol)
   Genes: WP_019519841.1

Genes: WP_019520582.1, WP_019519841.1